One subsystem of EMBL GEMs Epibacterium ulvae U95, a genome-scale metabolic model of Epibacterium ulvae U95: 19 reactions and 31 genes.
The model file names no subsystems; reactions are grouped by the subsystem or pathway that their identifiers have in BiGG, VMH, KEGG or MetaCyc, so a group may be only a fragment of its pathway.

reaction | equation | compartment | EC | gene rule | PMID
3-deoxy-D-arabino-heptulosonate 7-phosphate synthetase | D-Erythrose 4-phosphate + H2O + Phosphoenolpyruvate => 2-Dehydro-3-deoxy-D-arabino-heptonate 7-phosphate + Phosphate | cytosol | 2.5.1.54 | WP_090217168.1 or WP_090221190.1 | -
3-dehydroquinate synthase | 2-Dehydro-3-deoxy-D-arabino-heptonate 7-phosphate => 3-Dehydroquinate + Phosphate | cytosol | 4.2.3.4 | WP_090217436.1 | -
3-dehydroquinate dehydratase, irreversible | 3-Dehydroquinate => 3-Dehydroshikimate + H2O | cytosol | 4.2.1.10 | WP_090217228.1 | -
Shikimate dehydrogenase | 3-Dehydroshikimate + H+ + NADPH <=> NADP+ + Shikimate | cytosol | 1.1.1.282 | WP_090220915.1 | -
Shikimate kinase | ATP + Shikimate => ADP + H+ + Shikimate 5-phosphate | cytosol | 2.7.1.71 | WP_090217438.1 | -
3-phosphoshikimate 1-carboxyvinyltransferase | Phosphoenolpyruvate + Shikimate 5-phosphate <=> 5-O-(1-Carboxyvinyl)-3-phosphoshikimate + Phosphate | cytosol | 2.5.1.19 | WP_090219335.1 | -
Chorismate synthase | 5-O-(1-Carboxyvinyl)-3-phosphoshikimate => Chorismate + Phosphate | cytosol | 4.2.3.5 | WP_090218854.1 | -
Anthranilate synthase | Chorismate + L-Glutamine => Anthranilate + L-Glutamate + H+ + Pyruvate | cytosol | 4.1.3.27 | WP_090217088.1 and WP_090217103.1 | -
Anthranilate phosphoribosyltransferase | Anthranilate + 5-Phospho-alpha-D-ribose 1-diphosphate => Diphosphate + N-(5-Phospho-D-ribosyl)anthranilate | cytosol | 2.4.2.18 | WP_090217087.1 | -
Phosphoribosylanthranilate isomerase (irreversible) | N-(5-Phospho-D-ribosyl)anthranilate => 1-(2-Carboxyphenylamino)-1-deoxy-D-ribulose 5-phosphate | cytosol | 5.3.1.24 | WP_090218246.1 or WP_090219326.1 | -
Indole-3-glycerol-phosphate synthase | 1-(2-Carboxyphenylamino)-1-deoxy-D-ribulose 5-phosphate + H+ => C'-(3-Indolyl)-glycerol 3-phosphate + CO2 + H2O | cytosol | 4.1.1.48 | WP_090217083.1 | -
Tryptophan synthase (indoleglycerol phosphate) | C'-(3-Indolyl)-glycerol 3-phosphate + L-Serine => Glyceraldehyde 3-phosphate + H2O + L-Tryptophan | cytosol | 4.2.1.20 | WP_090218689.1 and WP_090219325.1 | -
Tryptophan synthase (indoleglycerol phosphate) | C'-(3-Indolyl)-glycerol 3-phosphate => Glyceraldehyde 3-phosphate + Indole | cytosol | 4.2.1.20 | WP_090218689.1 | -
Tryptophan synthase (indole) | Indole + L-Serine => H2O + L-Tryptophan | cytosol | 4.2.1.20 | WP_090219325.1 | -
Phenylalanine transaminase | 2-Oxoglutarate + L-Phenylalanine <=> L-Glutamate + Phenylpyruvate | cytosol | 2.6.1.9 | WP_090215782.1 or WP_090216111.1 or WP_090216551.1 or WP_090217107.1 or WP_090217361.1 or WP_090218172.1 or WP_090218845.1 or WP_090219438.1 or WP_090219958.1 or WP_090220041.1 or WP_090220307.1 or WP_090221218.1 | -
Tyrosine transaminase | 2-Oxoglutarate + L-Tyrosine <=> 3-(4-Hydroxyphenyl)pyruvate + L-Glutamate | cytosol | 2.6.1.1, 2.6.1.5, 2.6.1.57 | WP_090215782.1 or WP_090216111.1 or WP_090216551.1 or WP_090217107.1 or WP_090218172.1 or WP_090219438.1 or WP_090219958.1 or WP_090220041.1 or WP_090220307.1 or WP_090221218.1 | -
Chorismate mutase | Chorismate => Prephenate | cytosol | 5.4.99.5 | WP_090214675.1 or WP_090215726.1 | -
Prephenate dehydrogenase | NAD+ + Prephenate => 3-(4-Hydroxyphenyl)pyruvate + CO2 + NADH | cytosol | 1.3.1.12 | WP_090215726.1 or WP_090215785.1 or WP_090219335.1 | -
Prephenate dehydratase | H+ + Prephenate => CO2 + H2O + Phenylpyruvate | cytosol | 4.2.1.91 | WP_090214675.1 | -

Genes: WP_090217087.1, WP_090217088.1, WP_090217103.1, WP_090214675.1, WP_090215726.1, WP_090218854.1, WP_090217168.1, WP_090221190.1, WP_090217436.1, WP_090217228.1, WP_090217083.1, WP_090215782.1, WP_090216111.1, WP_090216551.1, WP_090217107.1, WP_090217361.1, WP_090218172.1, WP_090218845.1, WP_090219438.1, WP_090219958.1, WP_090220041.1, WP_090220307.1, WP_090221218.1, WP_090215785.1, WP_090219335.1, WP_090218246.1, WP_090219326.1, WP_090220915.1, WP_090217438.1, WP_090218689.1, WP_090219325.1

Subsystem: Tyrosine, Tryptophan, and Phenylalanine Metabolism